Base excision repair - Triplophysa dalaica
KEGG pathway tdw03410
Organism: Triplophysa dalaica (Eukaryotes > Animals > Fishes > Cypriniformes)
Projected from a reference pathway through KEGG orthologs, so not all of it need apply to this organism.
Class: Genetic Information Processing > Replication and repair

Genes:
  pole (130420005): DNA polymerase epsilon catalytic subunit A [K02324; EC 2.7.7.7]
  pole2 (130436596): DNA polymerase epsilon subunit 2 [K02325; EC 2.7.7.7]
  pole3 (130420072): DNA polymerase epsilon subunit 3 [K02326; EC 2.7.7.7]
  pold1 (130425721): DNA polymerase delta catalytic subunit [K02327; EC 2.7.7.7]
  pold2 (130406899): DNA polymerase delta subunit 2 [K02328]
  polb (130440138): DNA polymerase beta [K02330; EC 2.7.7.7, 4.2.99.-]
  polg (130414221): DNA polymerase subunit gamma-1 [K02332; EC 2.7.7.7]
  polg2 (130425340): DNA polymerase subunit gamma-2, mitochondrial [K02333]
  pold3 (130407952): DNA polymerase delta subunit 3 [K03504]
  pold4 (130410489): DNA polymerase delta subunit 4 [K03505]
  pole4 (130409923): DNA polymerase epsilon subunit 4 [K03506; EC 2.7.7.7]
  poll (130438717): DNA polymerase lambda [K03512; EC 2.7.7.7, 4.2.99.-]
  mutyh (130440417): A/G-specific adenine glycosylase [K03575; EC 3.2.2.31]
  ungb (130419118): uracil-DNA glycosylase [K03648; EC 3.2.2.27]
  unga (130419289): uracil-DNA glycosylase [K03648; EC 3.2.2.27]
  mpg (130426111): DNA-3-methyladenine glycosylase [K03652; EC 3.2.2.21]
  ogg1 (130440128): N-glycosylase/DNA lyase [K03660; EC 3.2.2.-, 4.2.99.18]
  fen1 (130413113): flap endonuclease 1 [K04799; EC 3.1.-.-]
  130417960: probable flap endonuclease 1 homolog [K04799; EC 3.1.-.-]
  130417961: probable flap endonuclease 1 homolog [K04799; EC 3.1.-.-]
  pcna (130412134): proliferating cell nuclear antigen [K04802]
  parga (130431800): poly(ADP-ribose) glycohydrolase [K07759; EC 3.2.1.143]
  130438662: poly(ADP-ribose) glycohydrolase [K07759; EC 3.2.1.143]
  pnkp (130428769): bifunctional polynucleotide phosphatase/kinase [K08073; EC 3.1.3.32, 2.7.1.78]
  neil1 (130414468): endonuclease VIII-like 1 [K10567; EC 3.2.2.-, 4.2.99.18]
  neil3 (130438424): endonuclease VIII-like 3 [K10569; EC 3.2.2.-, 4.2.99.18]
  lig1 (130418483): DNA ligase 1 [K10747; EC 6.5.1.1, 6.5.1.6, 6.5.1.7]
  rfc1 (130414098): replication factor C subunit 1 [K10754]
  rfc2 (130408009): replication factor C subunit 2 [K10755]
  rfc4 (130410207): replication factor C subunit 4 [K10755]
  rfc3 (130412008): replication factor C subunit 3 [K10756]
  rfc5 (130419035): replication factor C subunit 5 [K10756]
  apex1 (130421081): AP endonuclease 1 [K10771; EC 3.1.11.2]
  si:ch211-141o9.10 (130438759): AP endonuclease 1 [K10771; EC 3.1.11.2]
  nthl1 (130409010): endonuclease III [K10773; EC 3.2.2.-, 4.2.99.18]
  lig3 (130418993): DNA ligase 3 [K10776; EC 6.5.1.1]
  parp2 (130417992): poly [ADP-ribose] polymerase 2 [K10798, K28005; EC 2.4.2.-, 2.4.2.30]
  parp3 (130424205): protein mono-ADP-ribosyltransferase PARP3 [K10798; EC 2.4.2.-]
  parp4 (130427649): protein mono-ADP-ribosyltransferase PARP4 isoform X1 [K10798; EC 2.4.2.-]
  smug1 (130410326): single-strand selective monofunctional uracil DNA glycosylase [K10800; EC 3.2.2.-]
  mbd4 (130440339): methyl-CpG-binding domain protein 4 isoform X1 [K10801; EC 3.2.2.-]
  hmgb1a (130412211): high mobility group protein B1a [K10802]
  hmgb1b (130428578): high mobility group protein B1b [K10802]
  xrcc1 (130433441): DNA-repair protein XRCC1 [K10803]
  130437419: tyrosyl-DNA phosphodiesterase 1 [K10862; EC 3.1.4.-]
  aptx (130412746): aprataxin [K10863; EC 3.6.1.70, 3.6.1.71, 3.6.1.72]
  adprs (130437220): poly(ADP-ribose) glycohydrolase ARH3 [K11687; EC 3.2.1.143]
  tdg.1 (130413758): thymine-DNA glycosylase [K20813; EC 3.2.2.29]
  tdg.2 (130414214): thymine-DNA glycosylase [K20813; EC 3.2.2.29]
  parp1 (130434927): poly [ADP-ribose] polymerase 1 [K24070; EC 2.4.2.30]
